Organism: Prolemur simus. Proteins placed by automatic annotation (unreviewed entries).

Sub-pathway: S-methyl-5-thio-alpha-D-ribose 1-phosphate from S-methyl-5'-thioadenosine (phosphorylase route)
Step 1 of 1: S-methyl-5'-thioadenosine phosphorylase (EC 2.4.2.28). Genes: MTAP (A0A8C8ZDC5)
  S-methyl-5'-thioadenosine + phosphate = 5-(methylsulfanyl)-alpha-D-ribose 1-phosphate + adenine [RHEA:11852]

Sub-pathway: L-methionine from S-methyl-5-thio-alpha-D-ribose 1-phosphate
Step 1 of 6: S-methyl-5-thioribose-1-phosphate isomerase (EC 5.3.1.23). Genes: MRI1 (A0A8C9DDG4)
  5-(methylsulfanyl)-alpha-D-ribose 1-phosphate = 5-(methylsulfanyl)-D-ribulose 1-phosphate [RHEA:19989]
Step 2 of 6: methylthioribulose 1-phosphate dehydratase (EC 4.2.1.109). Genes: APIP (A0A8C9AQN0)
  5-(methylsulfanyl)-D-ribulose 1-phosphate = 5-methylsulfanyl-2,3-dioxopentyl phosphate + H2O [RHEA:15549]
Step 3 of 6: acireductone synthase (EC 3.1.3.77). Genes: ENOPH1 (A0A8C9A4S3)
  5-methylsulfanyl-2,3-dioxopentyl phosphate + H2O = 1,2-dihydroxy-5-(methylsulfanyl)pent-1-en-3-one + phosphate [RHEA:21700]
Step 5 of 6: acireductone dioxygenase (Fe(2+)-requiring) (EC 1.13.11.54); acireductone dioxygenase (Ni(2+)-requiring) (EC 1.13.11.53). Genes: ADI1 (A0A8C9DH13)
  1,2-dihydroxy-5-(methylsulfanyl)pent-1-en-3-one + O2 = 4-methylsulfanyl-2-oxobutanoate + formate + 2 H(+) [RHEA:24504]
  1,2-dihydroxy-5-(methylsulfanyl)pent-1-en-3-one + O2 = 3-(methylsulfanyl)propanoate + CO + formate + 2 H(+) [RHEA:14161]

Pathway: L-methionine biosynthesis via salvage pathway (amino-acid biosynthesis) in Prolemur simus.
